# Cellular respiration > oxidative phosphorylation > NADH dehydrogenase complex > non-core modules > beta subcomplex > component NDUFB9

Organism: Aquilegia oxysepala
Source: MapMan bin assignment (PLAZA 5.0)

Genes assigned to this bin (1):
- Aqoxy5G01478

Identifier: 2.4.1.4.2.7
Parent bin: Cellular respiration > oxidative phosphorylation > NADH dehydrogenase complex > non-core modules > beta subcomplex
